1-deoxy-D-xylulose 5-phosphate biosynthesis in Paracoccus salipaludis

Class: Metabolic intermediate biosynthesis. Proteins placed by automatic annotation (unreviewed entries).

Sub-pathway: 1-deoxy-D-xylulose 5-phosphate from D-glyceraldehyde 3-phosphate and pyruvate
Step 1 of 1: 1-deoxy-D-xylulose-5-phosphate synthase (EC 2.2.1.7). Genes: dxs (CK240_12330, A0A2A2GI67)
  D-glyceraldehyde 3-phosphate + pyruvate + H(+) = 1-deoxy-D-xylulose 5-phosphate + CO2 [RHEA:12605]
